Lysine biosynthesis I

Organism: Leersia perrieri
Source: Plant Reactome R-LPE-1119273; GO: obsolete L-lysine biosynthetic process via diaminopimelate and N-succinyl-2-amino-6-ketopimelate (GO:0033359)

Inferred computationally, by protein orthology, from the curated rice pathway; names of forms and residue numbers follow that pathway's proteins.

Parent pathway: Amino acid biosynthesis

Steps, following the curated links (steps without a link are placed after those that make their inputs):

(1) aspartate kinase
Inputs: L-Asp + ATP
Outputs: L-aspartyl-4-phosphate + ADP
Takes place in: cytosol
Catalysed by: aspartate kinase, aspartate kinase activity (EC 2.7.2.4)
Where:
  L-Asp = L-aspartate(1-)
  L-aspartyl-4-phosphate = 4-phospho-L-aspartic acid
  aspartate kinase = any of LPERR03G34990, LPERR08G09600, LPERR01G37150, LPERR07G09360, LPERR09G02970
Next: step 2
Leads on, in another pathway, to: aspartate-semialdehyde dehydrogenase plastidic (in Lysine biosynthesis VI)

(2) aspartate-semialdehyde dehydrogenase
Inputs: L-aspartyl-4-phosphate + NADPH + H+
Outputs: L-aspartate-semialdehyde + NADP+ + Pi
Takes place in: cytosol
Catalysed by: aspartate-semialdehyde dehydrogenase, aspartate-semialdehyde dehydrogenase (NADP+) activity (EC 1.2.1.11)
Where:
  L-aspartate-semialdehyde = L-aspartic 4-semialdehyde
  aspartate-semialdehyde dehydrogenase = any of LPERR03G21660, LPERR03G29400, LPERR10G10740
Next: step 3
Leads on, in another pathway, to: homoserine dehydrogenase (in Homoserine biosynthesis)

(3) dihydrodipicolinate synthase
Inputs: L-aspartate-semialdehyde + PYR
Outputs: L-2,3-dihydrodipicolinate + 2 H2O
Takes place in: cytosol
Catalysed by: LPERR04G18320, 4-hydroxy-tetrahydrodipicolinate synthase activity (EC 4.3.3.7)
Where:
  PYR = pyruvate
  L-2,3-dihydrodipicolinate = (S)-2,3-dihydrodipicolinic acid
Next: step 4
Leads on, in another pathway, to: dihydrodipicolinate reductase plastidic (in Lysine biosynthesis VI)

(4) dihydrodipicolinate reductase
Inputs: L-2,3-dihydrodipicolinate + NAD(P)H + H+
Outputs: tetrahydrodipicolinate + NAD(P)+
Takes place in: cytosol
Catalysed by: dihydrodipicolinate reductase, 4-hydroxy-tetrahydrodipicolinate reductase activity (EC 1.17.1.8)
Where:
  NAD(P)H = any of NADH, NADPH
  tetrahydrodipicolinate = (S)-2,3,4,5-tetrahydrodipicolinate(2-)
  NAD(P)+ = any of NAD+, NADP+
  dihydrodipicolinate reductase = any of LPERR03G21660, LPERR08G19890, LPERR04G13330, LPERR02G18760, LPERR06G19940, LPERR03G09220, LPERR10G10740, LPERR03G01270, LPERR08G01810
Leads on, in another pathway, to: diaminopimelate aminotransferase plastidic (in Lysine biosynthesis VI)

(5) diaminopimelate decarboxylase
Inputs: meso-diaminopimelate
Outputs: CO2 + L-Lys
Takes place in: cytosol
Catalysed by: LPERR02G12340, diaminopimelate decarboxylase activity (EC 4.1.1.20)
Where:
  meso-diaminopimelate = meso-2,6-diaminopimelic acid
  L-Lys = L-lysinium(1+)

Genes (17): LPERR01G37150, LPERR02G12340, LPERR02G18760, LPERR03G01270, LPERR03G09220, LPERR03G21660, LPERR03G29400, LPERR03G34990, LPERR04G13330, LPERR04G18320, LPERR06G19940, LPERR07G09360, LPERR08G01810, LPERR08G09600, LPERR08G19890, LPERR09G02970, LPERR10G10740